A KEGG organism pathway
Organism: Pseudoduganella lutea (Prokaryotes > Bacteria > Betaproteobacteria > Pseudoduganella)
Projected from a reference pathway through KEGG orthologs, so not all of it need apply to this organism.
Only part of this genome's gene assignments is listed here.

## Reaction sequence 1 (genes listed for only part of it)
Step 1: L-Arginine => N2-Succinyl-L-arginine. Reaction R00832.
Step 2: N2-Succinyl-L-arginine => N2-Succinyl-L-ornithine. N2-Succinyl-L-arginine + 2 H2O <=> N2-Succinyl-L-ornithine + CO2 + 2 Ammonia (R04189, EC 3.5.3.23). Catalysed by succinylarginine dihydrolase: astB (EWM63_14905).
Step 3: N2-Succinyl-L-ornithine => N-Succinyl-L-glutamate 5-semialdehyde. N2-Succinyl-L-ornithine + 2-Oxoglutarate <=> N-Succinyl-L-glutamate 5-semialdehyde + L-Glutamate (R04217, EC 2.6.1.81). Catalysed by succinylornithine aminotransferase: astC (EWM63_14885).
Step 4: N-Succinyl-L-glutamate 5-semialdehyde => N-Succinyl-L-glutamate. N-Succinyl-L-glutamate 5-semialdehyde + NAD+ + H2O <=> N-Succinyl-L-glutamate + NADH + H+ (R05049, EC 1.2.1.71). Catalysed by succinylglutamic semialdehyde dehydrogenase: astD (EWM63_14900).
Step 5: N-Succinyl-L-glutamate => L-Glutamate. Reaction R00411.

## Reaction sequence 2
Step 1: L-Proline => (S)-1-Pyrroline-5-carboxylate. L-Proline + Quinone <=> (S)-1-Pyrroline-5-carboxylate + Hydroquinone (R01253, EC 1.5.5.2). Catalysed by RHH-type transcriptional regulator, proline utilization regulon repressor / proline dehydrogenase / delta 1-pyrroline-5-carboxylate dehydrogenase: putA (EWM63_12840).
Step 2: (S)-1-Pyrroline-5-carboxylate <=> L-Glutamate 5-semialdehyde. L-Glutamate 5-semialdehyde <=> (S)-1-Pyrroline-5-carboxylate + H2O (R03314). Non-enzymatic.
Step 3: L-Glutamate 5-semialdehyde => L-Glutamate. L-Glutamate 5-semialdehyde + NADP+ + H2O <=> L-Glutamate + NADPH + H+ (R13148, EC 1.2.1.88). Catalysed by RHH-type transcriptional regulator, proline utilization regulon repressor / proline dehydrogenase / delta 1-pyrroline-5-carboxylate dehydrogenase: putA.

## Reaction sequence 3 (genes listed for only part of it)
Step 1: Putrescine => N-Acetylputrescine. Reaction R01156.
Step 2: N-Acetylputrescine => N4-Acetylaminobutanal. N-Acetylputrescine + H2O + Oxygen <=> N4-Acetylaminobutanal + Ammonia + Hydrogen peroxide (R04025, EC 1.4.3.4). Catalysed by monoamine oxidase: EWM63_17575.
Step 3: N4-Acetylaminobutanal => 4-Acetamidobutanoate. N4-Acetylaminobutanal + NAD+ + H2O <=> 4-Acetamidobutanoate + NADH + H+ (R05050, EC 1.2.1.3). Catalysed by aldehyde dehydrogenase (NAD+): EWM63_07845.
Step 4: 4-Acetamidobutanoate => 4-Aminobutanoate. Reaction R01987.

## Further reactions
  S-Adenosyl-L-methionine => S-Adenosylmethioninamine. S-Adenosyl-L-methionine + H+ <=> S-Adenosylmethioninamine + CO2 (R00178, EC 4.1.1.50). Catalysed by S-adenosylmethionine decarboxylase: speD (EWM63_12695).
  4-Aminobutyraldehyde => 4-Aminobutanoate. 4-Aminobutyraldehyde + NADP+ + H2O <=> 4-Aminobutanoate + NADPH + H+ (R01986, EC 1.2.1.3). Catalysed by aldehyde dehydrogenase (NAD+): EWM63_07845.
  4-Aminobutyraldehyde => 4-Aminobutanoate. 4-Aminobutyraldehyde + NAD+ + H2O <=> 4-Aminobutanoate + NADH + H+ (R02549, EC 1.2.1.3). Catalysed by aldehyde dehydrogenase (NAD+): EWM63_07845.
  L-Glutamate 5-semialdehyde => L-Glutamate. L-Glutamate 5-semialdehyde + NAD+ + H2O <=> L-Glutamate + NADH + H+ (R00245, EC 1.2.1.88). Catalysed by RHH-type transcriptional regulator, proline utilization regulon repressor / proline dehydrogenase / delta 1-pyrroline-5-carboxylate dehydrogenase: putA.
  (S)-1-Pyrroline-5-carboxylate => L-Glutamate. (S)-1-Pyrroline-5-carboxylate + NAD+ + 2 H2O <=> L-Glutamate + NADH + H+ (R00707, EC 1.2.1.88). Catalysed by RHH-type transcriptional regulator, proline utilization regulon repressor / proline dehydrogenase / delta 1-pyrroline-5-carboxylate dehydrogenase: putA.
  L-4-Hydroxyglutamate semialdehyde => L-erythro-4-Hydroxyglutamate. L-erythro-4-Hydroxyglutamate + NADH + H+ <=> L-4-Hydroxyglutamate semialdehyde + NAD+ + H2O (R05051, EC 1.2.1.88). Catalysed by RHH-type transcriptional regulator, proline utilization regulon repressor / proline dehydrogenase / delta 1-pyrroline-5-carboxylate dehydrogenase: putA.
  L-erythro-4-Hydroxyglutamate => (4R)-4-Hydroxy-2-oxoglutarate. L-erythro-4-Hydroxyglutamate + 2-Oxoglutarate <=> (4R)-4-Hydroxy-2-oxoglutarate + L-Glutamate (R05052, EC 2.6.1.1). Catalysed by aspartate aminotransferase: EWM63_00180.
  L-1-Pyrroline-3-hydroxy-5-carboxylate => L-erythro-4-Hydroxyglutamate. L-1-Pyrroline-3-hydroxy-5-carboxylate + NAD+ + 2 H2O <=> L-erythro-4-Hydroxyglutamate + NADH + H+ (R04444, EC 1.2.1.88). Catalysed by RHH-type transcriptional regulator, proline utilization regulon repressor / proline dehydrogenase / delta 1-pyrroline-5-carboxylate dehydrogenase: putA.
  L-1-Pyrroline-3-hydroxy-5-carboxylate => L-erythro-4-Hydroxyglutamate. L-1-Pyrroline-3-hydroxy-5-carboxylate + NADP+ + 2 H2O <=> L-erythro-4-Hydroxyglutamate + NADPH + H+ (R04445, EC 1.2.1.88). Catalysed by RHH-type transcriptional regulator, proline utilization regulon repressor / proline dehydrogenase / delta 1-pyrroline-5-carboxylate dehydrogenase: putA.
  Peptide => L-Proline. Peptide + H2O <=> L-Proline + Peptide (R00135, EC 3.4.11.5). Catalysed by proline iminopeptidase: pip (EWM63_12220).

This pathway is Arginine and proline metabolism - Pseudoduganella lutea.
KEGG pathway plue00330
Class: Metabolism > Amino acid metabolism

## Modules complete in this genome
  Arginine succinyltransferase pathway, arginine => glutamate (M00879)
  Proline degradation, proline => glutamate (M00970)
